A KEGG organism pathway
Organism: Salmonella enterica subsp. enterica serovar Enteritidis EC20090193 (Prokaryotes > Bacteria > Enterobacteria > Salmonella)
The steps and any description are KEGG's general ones. This genome's genes are matched to them by orthology.

Reaction sequence 1:
1) alpha-D-Glucose => alpha-D-Glucose 6-phosphate. ATP + alpha-D-Glucose <=> ADP + alpha-D-Glucose 6-phosphate (R01786, EC 2.7.1.2). Catalysed by glucokinase: glk (AU37_12105).
2) alpha-D-Glucose 6-phosphate <=> D-Fructose 6-phosphate (R13199, EC 5.3.1.9). Catalysed by glucose-6-phosphate isomerase: pgi (AU37_20650).
3) D-Fructose 6-phosphate => D-Fructose 1,6-bisphosphate. ATP + D-Fructose 6-phosphate <=> ADP + D-Fructose 1,6-bisphosphate (R00756, EC 2.7.1.11). Catalysed by 6-phosphofructokinase 1: AU37_19930; 6-phosphofructokinase 2: AU37_08895.
4) D-Fructose 1,6-bisphosphate <=> Glycerone phosphate + D-Glyceraldehyde 3-phosphate (R01068, EC 4.1.2.13). Catalysed by fructose-bisphosphate aldolase, class II: AU37_14805; fructose-bisphosphate aldolase, class I: AU37_10795.
5) Glycerone phosphate <=> D-Glyceraldehyde 3-phosphate. D-Glyceraldehyde 3-phosphate <=> Glycerone phosphate (R01015, EC 5.3.1.1). Catalysed by triosephosphate isomerase (TIM): AU37_20025.
6) D-Glyceraldehyde 3-phosphate <=> 3-Phospho-D-glyceroyl phosphate. D-Glyceraldehyde 3-phosphate + Orthophosphate + NAD+ <=> 3-Phospho-D-glyceroyl phosphate + NADH + H+ (R01061, EC 1.2.1.12). Catalysed by glyceraldehyde 3-phosphate dehydrogenase (phosphorylating): AU37_09130.
7) 3-Phospho-D-glyceroyl phosphate <=> 3-Phospho-D-glycerate. ATP + 3-Phospho-D-glycerate <=> ADP + 3-Phospho-D-glyceroyl phosphate (R01512, EC 2.7.2.3). Catalysed by phosphoglycerate kinase: AU37_14810.
8) 3-Phospho-D-glycerate <=> 2-Phospho-D-glycerate. 2-Phospho-D-glycerate <=> 3-Phospho-D-glycerate (R01518, EC 5.4.2.11, 5.4.2.12). Catalysed by 2,3-bisphosphoglycerate-dependent phosphoglycerate mutase: gpmA (AU37_03720); 2,3-bisphosphoglycerate-independent phosphoglycerate mutase: AU37_18200; 2,3-bisphosphoglycerate-dependent phosphoglycerate mutase: AU37_22425.
9) 2-Phospho-D-glycerate <=> Phosphoenolpyruvate. 2-Phospho-D-glycerate <=> Phosphoenolpyruvate + H2O (R00658, EC 4.2.1.11). Catalysed by enolase 1/2/3: eno (AU37_14185).
10) Phosphoenolpyruvate => Pyruvate. ATP + Pyruvate <=> ADP + Phosphoenolpyruvate (R00200, EC 2.7.1.40). Catalysed by pyruvate kinase: AU37_05760, AU37_08640.

Reaction sequence 2:
1) Oxaloacetate => Phosphoenolpyruvate. ATP + Oxaloacetate <=> ADP + Phosphoenolpyruvate + CO2 (R00341, EC 4.1.1.49). Catalysed by phosphoenolpyruvate carboxykinase (ATP): AU37_17160.
2) Phosphoenolpyruvate <=> 2-Phospho-D-glycerate. Reaction R00658 (eno), as in step 9 of reaction sequence 1.
3) 2-Phospho-D-glycerate <=> 3-Phospho-D-glycerate. Reaction R01518 (gpmA, AU37_18200, AU37_22425), as in step 8 of reaction sequence 1.
4) 3-Phospho-D-glycerate <=> 3-Phospho-D-glyceroyl phosphate. Reaction R01512 (AU37_14810), as in step 7 of reaction sequence 1.
5) 3-Phospho-D-glyceroyl phosphate <=> D-Glyceraldehyde 3-phosphate. Reaction R01061 (AU37_09130), as in step 6 of reaction sequence 1.
6) D-Glyceraldehyde 3-phosphate <=> Glycerone phosphate. Reaction R01015 (AU37_20025), as in step 5 of reaction sequence 1.
7) Glycerone phosphate + D-Glyceraldehyde 3-phosphate <=> D-Fructose 1,6-bisphosphate. Reaction R01068 (AU37_14805, AU37_10795), as in step 4 of reaction sequence 1.
8) D-Fructose 1,6-bisphosphate => D-Fructose 6-phosphate. D-Fructose 1,6-bisphosphate + H2O <=> D-Fructose 6-phosphate + Orthophosphate (R00762, EC 3.1.3.11). Catalysed by fructose-1,6-bisphosphatase II: AU37_20045; fructose-1,6-bisphosphatase I: AU37_21620.

Reaction sequence 3:
1) Pyruvate + Thiamin diphosphate => 2-(alpha-Hydroxyethyl)thiamine diphosphate. Pyruvate + Thiamin diphosphate <=> 2-(alpha-Hydroxyethyl)thiamine diphosphate + CO2 (R00014, EC 1.2.4.1). Catalysed by pyruvate dehydrogenase E1 component: aceE (AU37_00770).
2) 2-(alpha-Hydroxyethyl)thiamine diphosphate + Enzyme N6-(lipoyl)lysine <=> [Dihydrolipoyllysine-residue acetyltransferase] S-acetyldihydrolipoyllysine + Thiamin diphosphate (R03270, EC 1.2.4.1). Catalysed by pyruvate dehydrogenase E1 component: aceE.
3) [Dihydrolipoyllysine-residue acetyltransferase] S-acetyldihydrolipoyllysine <=> Acetyl-CoA + Enzyme N6-(dihydrolipoyl)lysine. Acetyl-CoA + Enzyme N6-(dihydrolipoyl)lysine <=> CoA + [Dihydrolipoyllysine-residue acetyltransferase] S-acetyldihydrolipoyllysine (R02569, EC 2.3.1.12). Catalysed by pyruvate dehydrogenase E2 component (dihydrolipoyllysine-residue acetyltransferase): aceF (AU37_00775).
* Alternative to steps 1-3: Pyruvate => Acetyl-CoA. Pyruvate + CoA + NAD+ <=> Acetyl-CoA + CO2 + NADH + H+ (R00209, EC 1.2.1.104). Catalysed by pyruvate dehydrogenase E1 component: aceE; dihydrolipoyl dehydrogenase: AU37_00780; pyruvate dehydrogenase E2 component (dihydrolipoyllysine-residue acetyltransferase): aceF. Alternatively: 2 Reduced ferredoxin + Acetyl-CoA + CO2 + 2 H+ <=> 2 Oxidized ferredoxin + Pyruvate + CoA (R01196, EC 1.2.7.1). Catalysed by pyruvate-ferredoxin/flavodoxin oxidoreductase: AU37_07230. Alternatively: Pyruvate + CoA + Oxidized flavodoxin <=> Acetyl-CoA + CO2 + Reduced flavodoxin (R10866, EC 1.2.8.1). Catalysed by pyruvate-ferredoxin/flavodoxin oxidoreductase: AU37_07230.
4) Enzyme N6-(dihydrolipoyl)lysine <=> Enzyme N6-(lipoyl)lysine. Enzyme N6-(dihydrolipoyl)lysine + NAD+ <=> Enzyme N6-(lipoyl)lysine + NADH + H+ (R07618, EC 1.8.1.4). Catalysed by dihydrolipoyl dehydrogenase: AU37_00780.

Further reactions:
* alpha-D-Glucose <=> beta-D-Glucose (R01602, EC 5.1.3.3). Catalysed by aldose 1-epimerase: galM (AU37_03725).
* beta-D-Glucose => beta-D-Glucose 6-phosphate. ATP + beta-D-Glucose <=> ADP + beta-D-Glucose 6-phosphate (R01600, EC 2.7.1.2). Catalysed by glucokinase: glk.
* alpha-D-Glucose 6-phosphate <=> beta-D-Glucose 6-phosphate (R02739, EC 5.1.3.15, 5.3.1.9). Catalysed by glucose-6-phosphate 1-epimerase: AU37_09140; glucose-6-phosphate isomerase: pgi.
* alpha-D-Glucose 6-phosphate <=> beta-D-Fructose 6-phosphate (R02740, EC 5.3.1.9). Catalysed by glucose-6-phosphate isomerase: pgi.
* Pyruvate <=> Phosphoenolpyruvate. ATP + Pyruvate + H2O <=> AMP + Phosphoenolpyruvate + Orthophosphate (R00199, EC 2.7.9.2). Catalysed by pyruvate, water dikinase: AU37_08780.
* Acetate => Acetyl-CoA. ATP + Acetate + CoA <=> AMP + Diphosphate + Acetyl-CoA (R00235, EC 6.2.1.1). Catalysed by acetyl-CoA synthetase: AU37_20920.
* Acetaldehyde <=> Acetate. Acetaldehyde + NADP+ + H2O <=> Acetate + NADPH + H+ (R00711, EC 1.2.1.-). Catalysed by aldehyde dehydrogenase: AU37_18080.
* Ethanol <=> Acetaldehyde. Ethanol + NADP+ <=> Acetaldehyde + NADPH + H+ (R00746, EC 1.1.1.2). Catalysed by alcohol/geraniol dehydrogenase (NADP+): AU37_21875.
* Ethanol <=> Acetaldehyde. Ethanol + NAD+ <=> Acetaldehyde + NADH + H+ (R00754, EC 1.1.1.1). Catalysed by alcohol dehydrogenase: AU37_19835; S-(hydroxymethyl)glutathione dehydrogenase / alcohol dehydrogenase: AU37_07360; alcohol dehydrogenase: AU37_12395; acetaldehyde dehydrogenase / alcohol dehydrogenase: AU37_06615; alcohol dehydrogenase, propanol-preferring: adhP (AU37_07685).
* D-Glucose 1-phosphate => alpha-D-Glucose. D-Glucose 1-phosphate + H2O <=> alpha-D-Glucose + Orthophosphate (R00947, EC 3.1.3.10). Catalysed by glucose-1-phosphatase: AU37_19725.
* D-Glucose 1-phosphate <=> alpha-D-Glucose 6-phosphate (R00959, EC 5.4.2.2). Catalysed by phosphoglucomutase: AU37_03405.
* D-Glucose => alpha-D-Glucose 6-phosphate. Protein N(pi)-phospho-L-histidine + D-Glucose <=> Protein histidine + alpha-D-Glucose 6-phosphate (R02738, EC 2.7.1.199). Catalysed by sugar PTS system EIIA component: AU37_12260; glucose PTS system EIICB or EIICBA component: AU37_09560.
* Salicin => Salicin 6-phosphate. Protein N(pi)-phospho-L-histidine + Salicin <=> Protein histidine + Salicin 6-phosphate (R04394, EC 2.7.1.-). Catalysed by sugar PTS system EIIA component: AU37_12260.
* Salicin 6-phosphate => beta-D-Glucose 6-phosphate. Salicin 6-phosphate + H2O <=> Salicyl alcohol + beta-D-Glucose 6-phosphate (R05134, EC 3.2.1.86). Catalysed by 6-phospho-beta-glucosidase: AU37_08945; 6-phospho-beta-glucosidase: AU37_14720, AU37_18555.
* Arbutin => Arbutin 6-phosphate. Protein N(pi)-phospho-L-histidine + Arbutin <=> Protein histidine + Arbutin 6-phosphate (R05132, EC 2.7.1.-). Catalysed by sugar PTS system EIIA component: AU37_12260.
* Arbutin 6-phosphate => beta-D-Glucose 6-phosphate. Arbutin 6-phosphate + H2O <=> Hydroquinone + beta-D-Glucose 6-phosphate (R05133, EC 3.2.1.86). Catalysed by 6-phospho-beta-glucosidase: AU37_08945; 6-phospho-beta-glucosidase: AU37_14720, AU37_18555.

Compounds on the reference map, across all species:
Pyruvate; Acetyl-CoA; D-Glucose; Acetate; Oxaloacetate; Thiamin diphosphate; Phosphoenolpyruvate; Acetaldehyde; D-Fructose 6-phosphate; D-Glucose 1-phosphate; Glycerone phosphate; D-Glyceraldehyde 3-phosphate; (S)-Lactate; 3-Phospho-D-glycerate; beta-D-Glucose; 3-Phospho-D-glyceroyl phosphate; alpha-D-Glucose; D-Fructose 1,6-bisphosphate; Ethanol; 2-Phospho-D-glycerate; alpha-D-Glucose 6-phosphate; 2,3-Bisphospho-D-glycerate; beta-D-Glucose 6-phosphate; Salicin; 2-(alpha-Hydroxyethyl)thiamine diphosphate; Arbutin; Arbutin 6-phosphate; Salicin 6-phosphate; Enzyme N6-(lipoyl)lysine; Enzyme N6-(dihydrolipoyl)lysine; [Dihydrolipoyllysine-residue acetyltransferase] S-acetyldihydrolipoyllysine

The pathway described above: Glycolysis / Gluconeogenesis - Salmonella enterica subsp. enterica serovar Enteritidis EC20090193
KEGG pathway seno00010
Class: Metabolism > Carbohydrate metabolism

Glycolysis is the process of converting glucose into pyruvate and generating small amounts of ATP (energy) and NADH (reducing power). It is a central pathway that produces important precursor metabolites: six-carbon compounds of glucose-6P and fructose-6P and three-carbon compounds of glycerone-P, glyceraldehyde-3P, glycerate-3P, phosphoenolpyruvate, and pyruvate. Acetyl-CoA, another important precursor metabolite, is produced by oxidative decarboxylation of pyruvate. When the enzyme genes of this pathway are examined in completely sequenced genomes, the reaction steps of three-carbon compounds from glycerone-P to pyruvate form a conserved core module, which is found in almost all organisms and which sometimes contains operon structures in bacterial genomes. Gluconeogenesis is a synthesis pathway of glucose from noncarbohydrate precursors. It is essentially a reversal of glycolysis with minor variations of alternative paths.

Modules complete in this genome:
* Glycolysis, core module involving three-carbon compounds (M00002)
* Gluconeogenesis, oxaloacetate => fructose-6P (M00003)
* Glycolysis (Embden-Meyerhof pathway), glucose => pyruvate (M00001)
* Pyruvate oxidation, pyruvate => acetyl-CoA (M00307)

Related pathways:
* Citrate cycle (TCA cycle); Pentose phosphate pathway; Starch and sucrose metabolism; Pyruvate metabolism; Propanoate metabolism; Carbon fixation by Calvin cycle
